A KEGG organism pathway
Organism: Rubrobacter xylanophilus (Prokaryotes > Bacteria > Actinomycetota > Rubrobacter)
Genes are placed on KEGG's reference pathway by orthology. The organism may not use every step.

Reaction sequence 1
1) Dimethylallyl diphosphate + Isopentenyl diphosphate => Geranyl diphosphate. Dimethylallyl diphosphate + Isopentenyl diphosphate <=> Diphosphate + Geranyl diphosphate (R01658, EC 2.5.1.1). Catalysed by geranylgeranyl diphosphate synthase, type II: Rxyl_1456, Rxyl_2755.
2) Geranyl diphosphate + Isopentenyl diphosphate => trans,trans-Farnesyl diphosphate. Geranyl diphosphate + Isopentenyl diphosphate <=> Diphosphate + trans,trans-Farnesyl diphosphate (R02003, EC 2.5.1.10). Catalysed by geranylgeranyl diphosphate synthase, type II: Rxyl_1456, Rxyl_2755.
3) trans,trans-Farnesyl diphosphate + Isopentenyl diphosphate => Geranylgeranyl diphosphate. trans,trans-Farnesyl diphosphate + Isopentenyl diphosphate <=> Diphosphate + Geranylgeranyl diphosphate (R02061, EC 2.5.1.29). Catalysed by geranylgeranyl diphosphate synthase, type II: Rxyl_1456, Rxyl_2755.

Reaction sequence 2 (genes listed for only part of it)
1) D-Glyceraldehyde 3-phosphate + Pyruvate <=> 1-Deoxy-D-xylulose 5-phosphate. Reaction R05636. No gene is listed for this step.
2) 1-Deoxy-D-xylulose 5-phosphate => 2-C-Methyl-D-erythritol 4-phosphate. 2-C-Methyl-D-erythritol 4-phosphate + NADP+ <=> 1-Deoxy-D-xylulose 5-phosphate + NADPH + H+ (R05688, EC 1.1.1.267). Catalysed by 1-deoxy-D-xylulose-5-phosphate reductoisomerase: Rxyl_1404.
3) 2-C-Methyl-D-erythritol 4-phosphate => 4-(Cytidine 5'-diphospho)-2-C-methyl-D-erythritol. 2-C-Methyl-D-erythritol 4-phosphate + CTP <=> 4-(Cytidine 5'-diphospho)-2-C-methyl-D-erythritol + Diphosphate (R05633, EC 2.7.7.60). Catalysed by 2-C-methyl-D-erythritol 4-phosphate cytidylyltransferase: Rxyl_2176.
4) 4-(Cytidine 5'-diphospho)-2-C-methyl-D-erythritol => 2-Phospho-4-(cytidine 5'-diphospho)-2-C-methyl-D-erythritol. 4-(Cytidine 5'-diphospho)-2-C-methyl-D-erythritol + ATP <=> 2-Phospho-4-(cytidine 5'-diphospho)-2-C-methyl-D-erythritol + ADP (R05634, EC 2.7.1.148). Catalysed by 4-diphosphocytidyl-2-C-methyl-D-erythritol kinase: Rxyl_0893.
5) 2-Phospho-4-(cytidine 5'-diphospho)-2-C-methyl-D-erythritol => 2-C-Methyl-D-erythritol 2,4-cyclodiphosphate. 2-Phospho-4-(cytidine 5'-diphospho)-2-C-methyl-D-erythritol <=> 2-C-Methyl-D-erythritol 2,4-cyclodiphosphate + CMP (R05637, EC 4.6.1.12). Catalysed by 2-C-methyl-D-erythritol 2,4-cyclodiphosphate synthase: Rxyl_2175.
6) 2-C-Methyl-D-erythritol 2,4-cyclodiphosphate => 1-Hydroxy-2-methyl-2-butenyl 4-diphosphate. 2-C-Methyl-D-erythritol 2,4-cyclodiphosphate + 2 Reduced ferredoxin <=> 1-Hydroxy-2-methyl-2-butenyl 4-diphosphate + H2O + 2 Oxidized ferredoxin (R08689, EC 1.17.7.1). Catalysed by (E)-4-hydroxy-3-methylbut-2-enyl-diphosphate synthase: Rxyl_1406. Alternatively: 1-Hydroxy-2-methyl-2-butenyl 4-diphosphate + H2O + Oxidized flavodoxin <=> 2-C-Methyl-D-erythritol 2,4-cyclodiphosphate + Reduced flavodoxin (R10859, EC 1.17.7.3). Catalysed by (E)-4-hydroxy-3-methylbut-2-enyl-diphosphate synthase: Rxyl_1406.
7) 1-Hydroxy-2-methyl-2-butenyl 4-diphosphate => Isopentenyl diphosphate. 1-Hydroxy-2-methyl-2-butenyl 4-diphosphate + 2 Reduced ferredoxin + 2 H+ <=> Isopentenyl diphosphate + 2 Oxidized ferredoxin + H2O (R05884, EC 1.17.7.4). Catalysed by 4-hydroxy-3-methylbut-2-en-1-yl diphosphate reductase: Rxyl_2212.
8) Isopentenyl diphosphate <=> Dimethylallyl diphosphate (R01123, EC 5.3.3.2). Catalysed by isopentenyl-diphosphate Delta-isomerase: Rxyl_0400.

Further reactions
Acetyl-CoA <=> Acetoacetyl-CoA. 2 Acetyl-CoA <=> CoA + Acetoacetyl-CoA (R00238, EC 2.3.1.9). Catalysed by acetyl-CoA C-acetyltransferase: Rxyl_2389, Rxyl_2530.
1-Hydroxy-2-methyl-2-butenyl 4-diphosphate => Dimethylallyl diphosphate. Dimethylallyl diphosphate + 2 Oxidized ferredoxin + H2O <=> 1-Hydroxy-2-methyl-2-butenyl 4-diphosphate + 2 Reduced ferredoxin + 2 H+ (R08210, EC 1.17.7.4). Catalysed by 4-hydroxy-3-methylbut-2-en-1-yl diphosphate reductase: Rxyl_2212.
trans,trans-Farnesyl diphosphate => di-trans,poly-cis-Undecaprenyl diphosphate. trans,trans-Farnesyl diphosphate + 8 Isopentenyl diphosphate <=> di-trans,poly-cis-Undecaprenyl diphosphate + 8 Diphosphate (R06447, EC 2.5.1.31). Catalysed by undecaprenyl diphosphate synthase: Rxyl_1402.

Compounds on the reference map, across all species
Pyruvate; Acetyl-CoA; D-Glyceraldehyde 3-phosphate; Isopentenyl diphosphate; Dimethylallyl diphosphate; Acetoacetyl-CoA; Geranyl diphosphate; Geranylgeranyl diphosphate; (S)-3-Hydroxy-3-methylglutaryl-CoA; (R)-Mevalonate; trans,trans-Farnesyl diphosphate; (R)-5-Phosphomevalonate; (2E,6E)-Farnesol; (R)-5-Diphosphomevalonate; all-trans-Hexaprenyl diphosphate; cis-1,4-Polyisoprene; 2-trans,6-trans-Farnesal; all-trans-Nonaprenyl diphosphate; all-trans-Octaprenyl diphosphate; all-trans-Heptaprenyl diphosphate; all-trans-Pentaprenyl diphosphate; Protein C-terminal S-farnesyl-L-cysteine; di-trans,poly-cis-Undecaprenyl diphosphate; Protein C-terminal S-farnesyl-L-cysteine methyl ester; Phytyl diphosphate; ditrans,polycis-Polyprenyl diphosphate; Polyprenol; 2-C-Methyl-D-erythritol 4-phosphate; 4-(Cytidine 5'-diphospho)-2-C-methyl-D-erythritol; 2-Phospho-4-(cytidine 5'-diphospho)-2-C-methyl-D-erythritol; 1-Deoxy-D-xylulose 5-phosphate; 2-C-Methyl-D-erythritol 2,4-cyclodiphosphate; 1-Hydroxy-2-methyl-2-butenyl 4-diphosphate; Isoprene; 2-cis,6-trans-Farnesyl diphosphate; all-trans-Decaprenyl diphosphate; trans,octacis-Decaprenyl diphosphate; Farnesylcysteine; 2-cis,6-cis-Farnesyl diphosphate; tritrans,heptacis-Undecaprenyl diphosphate; trans,polycis-Polyprenyl diphosphate; S-Farnesyl protein; trans,trans-Farnesyl phosphate; Isopentenyl phosphate; (R)-Mevalonate 3-phosphate; (R)-Mevalonate 3,5-bisphosphate; trans-Anhydromevalonate 5-phosphate

This pathway is Terpenoid backbone biosynthesis - Rubrobacter xylanophilus.
KEGG pathway rxy00900
Class: Metabolism > Metabolism of terpenoids and polyketides

Terpenoids, also known as isoprenoids, are a large class of natural products consisting of isoprene (C5) units. There are two biosynthetic pathways, the mevalonate pathway and the non-mevalonate pathway or the MEP/DOXP pathway, for the terpenoid building blocks: isopentenyl diphosphate (IPP) and dimethylallyl diphosphate (DMAPP). The action of prenyltransferases then generates higher-order building blocks: geranyl diphosphate (GPP), farsenyl diphosphate (FPP), and geranylgeranyl diphosphate (GGPP), which are the precursors of monoterpenoids (C10), sesquiterpenoids (C15), and diterpenoids (C20), respectively. Condensation of these building blocks gives rise to the precursors of sterols (C30) and carotenoids (C40). The MEP/DOXP pathway is absent in higher animals and fungi, but in green plants the MEP/DOXP and mevalonate pathways co-exist in separate cellular compartments. The MEP/DOXP pathway, operating in the plastids, is responsible for the formation of essential oil monoterpenes and linalyl acetate, some sesquiterpenes, diterpenes, and carotenoids and phytol. The mevalonate pathway, operating in the cytosol, gives rise to triterpenes, sterols, and most sesquiterpenes.

Modules complete in this genome
C10-C20 isoprenoid biosynthesis, bacteria (M00364)

Related pathways
Glycolysis / Gluconeogenesis; Ubiquinone and other terpenoid-quinone biosynthesis; Cysteine and methionine metabolism; Carotenoid biosynthesis; Sesquiterpenoid and triterpenoid biosynthesis
